2714358.3 (emmamglass/ProbioticsAndWomensHealth): Glucosinolate biosynthesis
Organism: Pusillibacter faecalis
6 reactions and 1 gene.
The model file names no subsystems; reactions are grouped by the subsystem or pathway that their identifiers have in BiGG, VMH, KEGG or MetaCyc, so a group may be only a fragment of its pathway.
Gene identifiers with a prefix, such as ova:OBV_43910, appear to be sequence matches in KEGG and can belong to other species.

1. 2-(2'-methylthio)ethylmalate hydroxymutase, EC 5.4.4.-
   2-(2'-Methylthio)ethylmalate ⇌ 3-(2'-Methylthio)ethylmalate  (cytosol)
   Genes: ova:OBV_43910

2. 2-(3'-methylthio)heptylmalate hydroxymutase, EC 5.4.4.-
   2-(7'-Methylthio)heptylmalate ⇌ 3-(7'-Methylthio)heptylmalate  (cytosol)
   Genes: ova:OBV_43910

3. 2-(3'-methylthio)butylmalate hydroxymutase, EC 5.4.4.-
   2-(4'-Methylthio)butylmalate ⇌ 3-(4'-Methylthio)butylmalate  (cytosol)
   Genes: ova:OBV_43910

4. 2-(3'-methylthio)pentylmalate hydroxymutase, EC 5.4.4.-
   2-(5'-Methylthio)pentylmalate ⇌ 3-(5'-Methylthio)pentylmalate  (cytosol)
   Genes: ova:OBV_43910

5. 2-(3'-methylthio)hexylmalate hydroxymutase, EC 5.4.4.-
   2-(6'-Methylthio)hexylmalate ⇌ 3-(6'-Methylthio)hexylmalate  (cytosol)
   Genes: ova:OBV_43910

6. 2-(3'-methylthio)propylmalate hydroxymutase, EC 5.4.4.-
   2-(3'-Methylthio)propylmalate ⇌ 3-(3'-Methylthio)propylmalate  (cytosol)
   Genes: ova:OBV_43910